MapMan bin: Protein homeostasis > protein quality control > ER Quality Control (ERQC) machinery > BiP chaperone system > ERdj3B-BiP-SDF2 chaperone complex > chaperone component BiP
Species: Selaginella moellendorffii
Database: MapMan bin assignment (PLAZA 5.0)
Identifier: 19.1.1.2.1.1
Parent bin: Protein homeostasis > protein quality control > ER Quality Control (ERQC) machinery > BiP chaperone system > ERdj3B-BiP-SDF2 chaperone complex

Genes assigned to this bin (2):
- SMO118G0136
- SMO164G0031
